Thiamine diphosphate biosynthesis in Amygdalobacter nucleatus

Class: Cofactor biosynthesis. Proteins placed by automatic annotation (unreviewed entries).

Member: tRNA uracil 4-sulfurtransferase (EC 2.8.1.4). Genes: thiI (HMPREF1872_00895, A0A133YA91)
  [ThiI sulfur-carrier protein]-S-sulfanyl-L-cysteine + a uridine in tRNA + 2 reduced [2Fe-2S]-[ferredoxin] + ATP + H(+) = [ThiI sulfur-carrier protein]-L-cysteine + a 4-thiouridine in tRNA + 2 oxidized [2Fe-2S]-[ferredoxin] + AMP + diphosphate [RHEA:24176]
  [ThiS sulfur-carrier protein]-C-terminal Gly-Gly-AMP + S-sulfanyl-L-cysteinyl-[cysteine desulfurase] + AH2 = [ThiS sulfur-carrier protein]-C-terminal-Gly-aminoethanethioate + L-cysteinyl-[cysteine desulfurase] + A + AMP + 2 H(+) [RHEA:43340]
